2781983.3 (emmamglass/ProbioticsAndWomensHealth): Glyoxylate and dicarboxylate metabolism
Organism: Brachybacterium epidermidis
9 reactions and 22 genes.
The model file names no subsystems; reactions are grouped by the subsystem or pathway that their identifiers have in BiGG, VMH, KEGG or MetaCyc, so a group may be only a fragment of its pathway.
Gene identifiers with a prefix, such as bfa:Bfae_24970, appear to be sequence matches in KEGG and can belong to other species.

1. CAT (rxn31381_c), EC 1.11.1.21, 1.11.1.6
   2 H2O2 => O2 + 2 H2O  (cytosol)
   Genes: bfa:Bfae_24970 or brr:C1N80_04085 or sauo:BV401_34415 or rsa:RSal33209_0845

2. Formyltetrahydrofolate Hydrolase (rxn32194_c), EC 3.5.1.10
   H2O + 10-Formyltetrahydrofolate <=> Formate + H+ + Tetrahydrofolate  (cytosol)
   Genes: brr:C1N80_11240

3. Nad+ Oxidoreductase (rxn33328_c), EC 1.17.1.9, 1.2.1.2
   NAD + Formate => NADH + CO2  (cytosol)
   Genes: bsau:DWV08_02065 or krh:KRH_07770

4. Aminomethyltransferase (rxn19763_c), EC 1.4.4.2, 1.8.1.4, 2.1.2.10
   Glycine + Tetrahydrofolate + NAD <=> NH3 + 5-10-Methylenetetrahydrofolate + NADH + CO2  (cytosol)
   Genes: bfa:Bfae_12400 or brr:C1N80_12765 or naj:B1756_10535 or brr:C1N80_12760 or dru:Desru_3401 or mac:MA_1652 or brx:BH708_03655

5. (3R)-3-Hydroxybutanoyl-CoA hydro-lyase (rxn30763_c), EC 4.2.1.55
   (R)-3-Hydroxybutanoyl-CoA <=> Crotonyl-CoA + H2O  (cytosol)
   Genes: gru:GCWB2_06260

6. Phosphoglycolate Phosphatase, Glyoxysomal (rxn35247_c), EC 3.1.3.18
   2-Phosphoglycolate + H2O => Phosphate + Glycolate  (cytosol)
   Genes: bfa:Bfae_15630 or cter:A606_04300

7. (S)-2-Hydroxy-Acid Oxidase (rxn34231_c), EC 1.1.3.15
   Glycolate + O2 => Glyoxalate + H2O2  (cytosol)
   Genes: apak:AP3564_07175 or ftq:RO31_1351 or dao:Desac_0637 or bts:Btus_1991

8. (R)-Glycerate:NADP+ oxidoreductase (rxn01281_c), EC 1.1.1.60
   NADP + Glycerate <=> Tartronate semialdehyde + NADPH + H+  (cytosol)
   Genes: mph:MLP_13460

9. 2-Hydroxy-3-Oxopropionate Reductase (rxn34233_c), EC 1.1.1.60
   NAD + Glycerate <=> NADH + H+ + Tartronate semialdehyde  (cytosol)
   Genes: mph:MLP_13460

Genes: bfa:Bfae_24970, brr:C1N80_04085, sauo:BV401_34415, rsa:RSal33209_0845, bfa:Bfae_12400, brr:C1N80_12765, naj:B1756_10535, brr:C1N80_12760, dru:Desru_3401, mac:MA_1652, brx:BH708_03655, apak:AP3564_07175, ftq:RO31_1351, dao:Desac_0637, bts:Btus_1991, brr:C1N80_11240, gru:GCWB2_06260, bsau:DWV08_02065, krh:KRH_07770, bfa:Bfae_15630, cter:A606_04300, mph:MLP_13460